Urea degradation in Flavobacterium psychrotolerans

Class: Nitrogen metabolism. Proteins placed by automatic annotation (unreviewed entries).

Sub-pathway: CO(2) and NH(3) from urea (urease route)
Step 1 of 1: urease (EC 3.5.1.5). Genes: ureB (DB895_04805, A0A2U1JM22), ureA (DB895_04800, A0A2U1JM46), ureC (DB895_04810, A0A2U1JM48)
  urea + 2 H2O + H(+) = hydrogencarbonate + 2 NH4(+) [RHEA:20557]
